Protein sumoylation in Stylophora pistillata

Class: Protein modification. Proteins placed by automatic annotation (unreviewed entries).

Other members. Genes: nsmce2 (AWC38_SpisGene20636, A0A2B4RBY4), uba2 (AWC38_SpisGene13254, A0A2B4RUV6), Pias3 (AWC38_SpisGene4253, A0A2B4SQQ8)
